# Glutathione metabolism - Mycoplasmoides gallisepticum CA06_2006.052-5-2P
KEGG pathway mgac00480
Organism: Mycoplasmoides gallisepticum CA06_2006.052-5-2P (Prokaryotes > Bacteria > Mycoplasmatota > Mycoplasmoides)
Derived from the reference map by orthology, which does not show that the pathway is active here.
Class: Metabolism > Metabolism of other amino acids

Reactions:
  Cys-Gly => Glycine + L-Cysteine. Cys-Gly + H2O <=> L-Cysteine + Glycine (R00899, EC 3.4.11.1). Catalysed by leucyl aminopeptidase: pepA (HFMG06CAA_3542).
  R-S-Cysteinylglycine => S-Substituted L-cysteine + Glycine. R-S-Cysteinylglycine + H2O <=> S-Substituted L-cysteine + Glycine (R04951, EC 3.4.11.1). Catalysed by leucyl aminopeptidase: pepA.
